S-adenosyl-L-methionine biosynthesis in [Clostridium] fimetarium

Class: Amino-acid biosynthesis. Proteins placed by automatic annotation (unreviewed entries).

Sub-pathway: S-adenosyl-L-methionine from L-methionine
Step 1 of 1: methionine adenosyltransferase (EC 2.5.1.6). Genes: metK (SAMN05421659_104120, A0A1I0P2Q2)
  L-methionine + ATP + H2O = S-adenosyl-L-methionine + phosphate + diphosphate [RHEA:21080]
